Glycolysis in Azospirillum lipoferum R1C
Subsystem of EMBL GEMs Azospirillum lipoferum R1C, a genome-scale metabolic model of Azospirillum lipoferum R1C. It holds 3 reactions and 4 genes.
The model file names no subsystems; reactions are grouped by the subsystem or pathway that their identifiers have in BiGG, VMH, KEGG or MetaCyc, so a group may be only a fragment of its pathway.

1. Dehydrogluconokinase (2DHGLCK), EC 2.7.1.13
   ATP + 2 H+ + 2-Dehydro-D-gluconate → ADP + 6-Phospho-2-dehydro-D-gluconate  (cytosol)
   Genes: WP_085552044.1

2. Phosphogluconate 2 dehydrogenase (PGLCNDH), EC 1.1.1.43
   Nicotinamide adenine dinucleotide phosphate - reduced + 6-Phospho-2-dehydro-D-gluconate ⇌ 6-Phospho-D-gluconate + 2 H+ + Nicotinamide adenine dinucleotide phosphate  (cytosol)
   Genes: WP_085555744.1

3. GADktpp, EC 1.1.99.3
   Flavin adenine dinucleotide oxidized [cytosol] + D-Gluconate [periplasm] ⇌ Flavin adenine dinucleotide reduced [cytosol] + 2-Dehydro-D-gluconate [periplasm]
   Genes: WP_085554063.1 and WP_085554064.1

Genes: WP_085552044.1, WP_085554063.1, WP_085554064.1, WP_085555744.1